# Ascorbate and aldarate metabolism - Thiorhodovibrio winogradskyi
KEGG pathway twg00053
Organism: Thiorhodovibrio winogradskyi (Prokaryotes > Bacteria > other Gammaproteobacteria > Thiorhodovibrio)
Projected from a reference pathway through KEGG orthologs, so not all of it need apply to this organism.
Class: Metabolism > Carbohydrate metabolism

UDP-GlcA/GalA biosynthesis, UDP-Glc => UDP-GlcA => UDP-GalA (module M00999, complete in this genome)
1. UDP-glucose => UDP-glucuronate. UDP-glucose + H2O + 2 NAD+ <=> UDP-glucuronate + 2 NADH + 2 H+ (R00286, EC 1.1.1.22). Catalysed by UDPglucose 6-dehydrogenase: tuaD (Thiowin_01682).
2. UDP-glucuronate <=> UDP-D-galacturonate (R01385, EC 5.1.3.6). Catalysed by UDP-glucuronate 4-epimerase: rffG_2 (Thiowin_04433).

Modules complete in this genome
UDP-GlcA/GalA biosynthesis, UDP-Glc => UDP-GlcA => UDP-GalA (M00999)
